# Protein biosynthesis > ribosome biogenesis > rRNA biosynthesis > ITS1 rRNA removal > pre-rRNA processing endonuclease (NOB1)

Organism: Oropetium thomaeum
Source: MapMan bin assignment (PLAZA 5.0)

Genes assigned to this bin (1):
- Ot_Chr1_g14142

Identifier: 17.1.1.8.3
Parent bin: Protein biosynthesis > ribosome biogenesis > rRNA biosynthesis > ITS1 rRNA removal
